A KEGG organism pathway
Organism: Thiosulfatimonas sediminis (Prokaryotes > Bacteria > other Gammaproteobacteria > Thiosulfatimonas)
The steps and any description are KEGG's general ones. This genome's genes are matched to them by orthology.

[Reaction sequence 1 (genes listed for only part of it)]
Step 1: D-Erythrose 4-phosphate <=> 4-Phospho-D-erythronate. Reaction R01825. No gene is listed for this step.
Step 2: 4-Phospho-D-erythronate <=> 2-Oxo-3-hydroxy-4-phosphobutanoate. 4-Phospho-D-erythronate + NAD+ <=> 2-Oxo-3-hydroxy-4-phosphobutanoate + NADH + H+ (R04210, EC 1.1.1.290). Catalysed by erythronate-4-phosphate dehydrogenase: pdxB (THMIRHAS_20340).
Step 3: 2-Oxo-3-hydroxy-4-phosphobutanoate <=> O-Phospho-4-hydroxy-L-threonine. O-Phospho-4-hydroxy-L-threonine + 2-Oxoglutarate <=> 2-Oxo-3-hydroxy-4-phosphobutanoate + L-Glutamate (R05085, EC 2.6.1.52). Catalysed by phosphoserine aminotransferase: serC (THMIRHAS_13660).
Step 4: O-Phospho-4-hydroxy-L-threonine => 2-Amino-3-oxo-4-phosphonooxybutyrate. O-Phospho-4-hydroxy-L-threonine + NAD+ <=> 2-Amino-3-oxo-4-phosphonooxybutyrate + NADH + H+ (R05681, EC 1.1.1.262). Catalysed by 4-hydroxythreonine-4-phosphate dehydrogenase: pdxA (THMIRHAS_07390).
Step 5: 2-Amino-3-oxo-4-phosphonooxybutyrate => 3-Amino-2-oxopropyl phosphate. 2-Amino-3-oxo-4-phosphonooxybutyrate <=> 3-Amino-2-oxopropyl phosphate + CO2 (R07406, EC 1.1.1.262). Catalysed by 4-hydroxythreonine-4-phosphate dehydrogenase: pdxA.
Step 6: 3-Amino-2-oxopropyl phosphate => Pyridoxine phosphate. 3-Amino-2-oxopropyl phosphate + 1-Deoxy-D-xylulose 5-phosphate <=> Pyridoxine phosphate + Orthophosphate + 2 H2O (R05838, EC 2.6.99.2). Catalysed by pyridoxine 5-phosphate synthase: pdxJ (THMIRHAS_14990).
Step 7: Pyridoxine phosphate => Pyridoxal phosphate. Pyridoxine phosphate + Oxygen <=> Hydrogen peroxide + Pyridoxal phosphate (R00278, EC 1.4.3.5). Catalysed by pyridoxamine 5'-phosphate oxidase: pdxH (THMIRHAS_24140).

[Further reactions]
O-Phospho-4-hydroxy-L-threonine => 4-Hydroxy-L-threonine. O-Phospho-4-hydroxy-L-threonine + H2O <=> 4-Hydroxy-L-threonine + Orthophosphate (R05086, EC 4.2.3.1). Catalysed by threonine synthase: thrC (THMIRHAS_13050).
Pyridoxine <=> Pyridoxal. Pyridoxine + Oxygen <=> Pyridoxal + Hydrogen peroxide (R01711, EC 1.4.3.5). Catalysed by pyridoxamine 5'-phosphate oxidase: pdxH.
Pyridoxamine phosphate => Pyridoxal phosphate. Pyridoxamine phosphate + H2O + Oxygen <=> Pyridoxal phosphate + Ammonia + Hydrogen peroxide (R00277, EC 1.4.3.5). Catalysed by pyridoxamine 5'-phosphate oxidase: pdxH.
Pyridoxamine <=> Pyridoxal. Pyridoxamine + H2O + Oxygen <=> Pyridoxal + Ammonia + Hydrogen peroxide (R01710, EC 1.4.3.5). Catalysed by pyridoxamine 5'-phosphate oxidase: pdxH.

This pathway is Vitamin B6 metabolism - Thiosulfatimonas sediminis.
KEGG pathway tse00750
Class: Metabolism > Metabolism of cofactors and vitamins
